Alpha-ribazole biosynthesis in Propionibacterium ruminifibrarum

Class: Nucleoside biosynthesis. Proteins placed by automatic annotation (unreviewed entries).

Sub-pathway: alpha-ribazole from 5,6-dimethylbenzimidazole
Step 1 of 2: nicotinate-nucleotide--dimethylbenzimidazole phosphoribosyltransferase (EC 2.4.2.21). Genes: cobT (PROPJV5_0355, A0A375I003), PROPJV5_2272 (A0A375I716)
  5,6-dimethylbenzimidazole + nicotinate beta-D-ribonucleotide = alpha-ribazole 5'-phosphate + nicotinate + H(+) [RHEA:11196]
